Acidianus filamentous virus 7
=============================

Carbohydrate-active enzymes of this genome, by CAZy family (locus or protein name [GenBank protein]).
Taxonomy ID: 346883
Lineage: Viruses; Adnaviria; Zilligvirae; Taleaviricota; Tokiviricetes; Ligamenvirales; Lipothrixviridae; Betalipothrixvirus
GlycosylTransferases (GT) in 3 proteins

GT4
  ORF279a [CAJ31655.1]
  ORF329 [CAJ31658.1]
  ORF299 [CAJ31660.1]